# Photosynthesis > photophosphorylation > chlororespiration > NADH dehydrogenase-like (NDH) complex > subcomplex A > component NdhL

Organism: Saccharum spontaneum
Source: MapMan bin assignment (PLAZA 5.0)

Genes assigned to this bin (4):
Sspon.02G0014850-3C, Sspon.02G0014850-2B, Sspon.02G0014850-4D, Sspon.02G0014850-1A

Identifier: 1.1.8.1.2.5
Parent bin: Photosynthesis > photophosphorylation > chlororespiration > NADH dehydrogenase-like (NDH) complex > subcomplex A
